A KEGG organism pathway
Organism: Mustela nigripes (black-footed ferret) (Eukaryotes > Animals > Mammals > Carnivora)
Genes are placed on KEGG's reference pathway by orthology. The organism may not use every step.

## Interactions and regulation (reference wiring, genes placed by orthology)
* Key: -> activation, -| inhibition, => induced expression, =| repressed expression, --- binding, -+- dissociation, ..> indirect effect, -/- lost interaction, ... state change.
* WNT1 group (WNT1, WNT2B, WNT2, WNT3, WNT3A, WNT4, WNT5A, WNT5B, WNT6, WNT7A, WNT7B, WNT9B, WNT9A, WNT10A, WNT10B, WNT11, WNT16) -> FZD7 group (FZD7, FZD1, FZD2, FZD3, FZD4, FZD5, FZD8, FZD6, FZD10, FZD9, 132013078 [FZD9_10])
* FZD7 group -> DVL1/DVL2/DVL3
* DVL1/DVL2/DVL3 -| GSK3B
* the complex of GSK3B + AXIN1/AXIN2 + APC2/APC -| CTNNB1
* the complex of PARD6A/PARD6B/132008577 [PARD6] + PRKCI/PRKCZ + CDC42/132000635 [CDC42]/132017383 [CDC42] + PARD3 --- the complex of MAGI1 + PTEN
* UBE3A -| the complex of CRB3 + PATJ + PALS1; the complex of MAGI1 + PTEN; the complex of SCRIB + DLG1/DLG2/DLG3 + LLGL1/LLGL2
* TLR3 -> TICAM1
* TICAM1 -> TRAF3
* TRAF3 -> the complex of IKBKE + TBK1
* the complex of IKBKE + TBK1 -> IRF3
* IRF3 => IFNB1
* UBE3A -> CTNNB1
* CTNNB1 --- TERT
* TERT --- TCF7/TCF7L1/TCF7L2
* EP300/CREBBP -> TP53
* TADA3 -> TP53
* VWF group (VWF, THBS1, COMP, THBS2, THBS3, THBS4, FN1, COL1A1, COL1A2, COL2A1, COL4A2, COL4A1, COL4A6, COL4A5, COL4A4, COL4A3, COL6A5, COL6A6, COL6A1, COL6A2, COL6A3, COL9A2, COL9A1, COL9A3, LAMA2, LAMA1, LAMA5, LAMA3, LAMA4, LAMB1, LAMB2, LAMB3, LAMB4, LAMC1, LAMC2, LAMC3, CHAD, RELN, SPP1, VTN, TNXB, TNC, TNR, TNN, IBSP, 132010492 [COL6A]) -> the complex of ITGA1 group (ITGA1, ITGA2, ITGA2B, ITGA3, ITGA4, ITGA5, ITGA6, ITGA7, ITGA8, ITGA9, ITGA10, ITGA11, ITGAV) + ITGB1 group (ITGB1, ITGB3, ITGB4, ITGB5, ITGB6, ITGB7, ITGB8) + PTK2
* TNF -> TNFRSF1A
* FASLG -> FAS
* FAS -> FADD
* FADD -> CASP8
* CASP8 -> CASP3
* TRADD -> FADD
* PTK2 -> PXN
* PTEN -| Phosphatidylinositol-3,4,5-trisphosphate
* Phosphatidylinositol-3,4,5-trisphosphate -> AKT1/AKT2/AKT3
* AKT1/AKT2/AKT3 -| the complex of TSC1 + TSC2; FOXO1
* AKT1/AKT2/AKT3 -| BAD; GSK3B (phosphorylation)
* AKT1/AKT2/AKT3 -> IKBKG/CHUK/IKBKB; MDM2 (phosphorylation)
* AKT1/AKT2/AKT3 -> VEGFA (indirect effect)
* the complex of TSC1 + TSC2 -| RHEB
* RHEB -> MTOR
* MTOR -> RPS6KB1/RPS6KB2 (phosphorylation)
* MTOR -| EIF4EBP1 (phosphorylation)
* IKBKG/CHUK/IKBKB -> NFKB1/RELA (indirect effect)
* GSK3B -| CCND1 (phosphorylation)
* FOXO1 => CDKN1B; CDKN1A
* CDKN1A -| the complex of CDK2 + CCNE1/CCNE2
* the complex of CDK2 + CCNE1/CCNE2 -> RB1/RBL1/RBL2
* RB1/RBL1/RBL2 -+- E2F1
* E2F1 => CCNA1/CCNA2; CCNE1/CCNE2
* CDKN1B -| the complex of CDK4/CDK6 + CCND1/CCND2/CCND3; the complex of CDK2 + CCNE1/CCNE2
* the complex of CDK4/CDK6 + CCND1/CCND2/CCND3 -> RB1/RBL1/RBL2
* MDM2 -| TP53
* UBE3A -| the complex of TSC1 + TSC2 (phosphorylation)
* PPP2CB group (PPP2CB, PPP2R1A, PPP2R1B, PPP2R2A, PPP2R2C, PPP2R2D, PPP2R2B, PPP2R3C, PPP2R3B, PPP2R3A, PPP2R5E, PPP2R5C, PPP2R5D, PPP2R5B, PPP2R5A) -| AKT1/AKT2/AKT3
* UBE3A -| TP53
* TP53 => CDKN1B; CDKN1A
* PSMC1/132025987 [PSMC1] -> RB1/RBL1/RBL2
* PDGFRB -> PIK3CD group (PIK3CD, PIK3CB, PIK3CA, PIK3R3, PIK3R2, PIK3R1); GRB2
* PIK3CD group -> Phosphatidylinositol-3,4,5-trisphosphate
* GRB2 -> SOS2/SOS1
* SOS2/SOS1 -> HRAS group (HRAS, KRAS, NRAS, 132027717 [HRAS], 132002077 [NRAS])
* HRAS group -> RAF1
* RAF1 -> MAP2K1/MAP2K2 (phosphorylation)
* MAP2K1/MAP2K2 -> MAPK1/MAPK3/132008541 [ERK] (phosphorylation)
* EGF -> EGFR
* EGFR -> GRB2
* EGFR => PTGS2
* EGFR -> PIK3CD group (indirect effect)
* PTGS2 -> Prostaglandin E2
* ATP6V1A group (ATP6V1A, ATP6V1B2, ATP6V1B1, ATP6V1C1, ATP6V1C2, ATP6V1D, ATP6V1E1, ATP6V1E2, ATP6V1F, ATP6V1G2, ATP6V1G1, ATP6V1G3, ATP6V1H, ATP6V0A1, ATP6V0A4, TCIRG1, ATP6V0A2, ATP6V0D1, ATP6V0D2, ATP6V0E2, ATP6V0E1, ATP6V0C, ATP6V0B, ATP6AP1, 132005493 [ATPeV1D], 132020863 [ATPeV1E], 132015239 [ATPeV0E]) -| EGFR
* UBE3A -| NFX1
* NFX1 =| TERT
* the complex of HDAC1/HDAC2 + CHD4 -| IRF1
* IRF1 => IFNB1
* Prostaglandin E2 -> PTGER4
* PTGER4 -> 132022063 [GNAS]/132022064 [GNAS]/132022829 [GNAS]
* 132022063 [GNAS]/132022064 [GNAS]/132022829 [GNAS] -> 3',5'-Cyclic AMP (indirect effect)
* 3',5'-Cyclic AMP -> PRKACB/PRKACA
* PRKACB/PRKACA -> CREB1 group (CREB1, CREB3L3, CREB3L2, CREB3, CREB3L4, CREB5, 132008271 [CREB3], 132008517 [CREB3])
* PRKACB/PRKACA -| BAX (phosphorylation)
* CREB1 group => PTGER4
* IFNB1 group (IFNB1, 132008962 [IFNA], 132009102 [IFNA], 132009158 [IFNA], 132009205 [IFNA], 132009311 [IFNA], 132024131 [IFNA], 132024132 [IFNA], 132024134 [IFNA], 132025116 [IFNA], 132025119 [IFNA], 132025120 [IFNA], 132025121 [IFNA], 132025122 [IFNA], 132025123 [IFNA], 132025124 [IFNA]) -> IFNAR1
* IFNAR1 -> STAT2
* IFNAR1 --- JAK1; TYK2
* STAT2 --- STAT1
* STAT1 --- STAT2
* IRF9 --- the complex of STAT1 + STAT2
* the complex of STAT1 + STAT2 => EIF2AK2; OASL/132023247 [OASL]; MX2/MX1; ISG15
* JAG1 -> NOTCH1 group (NOTCH1, NOTCH2, NOTCH3, NOTCH4)
* RFNG/MFNG/LFNG -| NOTCH1 group
* the complex of NFX1 + PSEN1 => NOTCH1 group (indirect effect)
* the complex of NOTCH1 group + RBPJ/RBPJL + MAML3/MAML2/MAML1 => HES1 group (HES1, HES2, HES7, HES6, HES3, HES4, HES5); HEYL/HEY1/HEY2

## Genes
* WNT2B (132001300): wingless-type MMTV integration site family, member 2 [K00182]
* WNT2 (132014966): wingless-type MMTV integration site family, member 2 [K00182]
* WNT3 (132003761): wingless-type MMTV integration site family, member 3 [K00312]
* WNT3A (132027458): wingless-type MMTV integration site family, member 3 [K00312]
* WNT4 (132001736): wingless-type MMTV integration site family, member 4 [K00408]
* WNT5A (132011434): wingless-type MMTV integration site family, member 5 [K00444]
* WNT5B (132019984): wingless-type MMTV integration site family, member 5 [K00444]
* WNT6 (132012885): wingless-type MMTV integration site family, member 6 [K00445]
* WNT7A (132009901): wingless-type MMTV integration site family, member 7 [K00572]
* WNT7B (132019118): wingless-type MMTV integration site family, member 7 [K00572]
* PKM (131999198): pyruvate kinase PKM isoform X1 [K00873; EC 2.7.1.40]
* PIK3CD (132001008): phosphatidylinositol 4,5-bisphosphate 3-kinase catalytic subunit delta isoform isoform X1 [K00922; EC 2.7.1.153]
* PIK3CB (132010495): LOW QUALITY PROTEIN: phosphatidylinositol 4,5-bisphosphate 3-kinase catalytic subunit beta isoform [K00922; EC 2.7.1.153]
* PIK3CA (132012033): phosphatidylinositol 4,5-bisphosphate 3-kinase catalytic subunit alpha isoform [K00922; EC 2.7.1.153]
* WNT9B (132004000): wingless-type MMTV integration site family, member 9 [K01064]
* WNT9A (132027456): wingless-type MMTV integration site family, member 9 [K01064]
* PTEN (132016218): phosphatidylinositol 3,4,5-trisphosphate 3-phosphatase and dual-specificity protein phosphatase PTEN [K01110; EC 3.1.3.16, 3.1.3.48, 3.1.3.67]
* WNT10A (132013558): wingless-type MMTV integration site family, member 10 [K01357]
* WNT10B (132020687): wingless-type MMTV integration site family, member 10 [K01357]
* WNT11 (132011974): wingless-type MMTV integration site family, member 11 [K01384]
* WNT16 (132014957): wingless-type MMTV integration site family, member 16 [K01558]
* APC2 (132010709): adenomatous polyposis coli protein 2 isoform X1 [K02085]
* APC (132028849): adenomatous polyposis coli protein isoform X1 [K02085]
* CDK4 (132019857): cyclin-dependent kinase 4 isoform X1 [K02089; EC 2.7.11.22]
* CDK6 (132015946): cyclin-dependent kinase 6 [K02091; EC 2.7.11.22]
* CTNNB1 (132011705): catenin beta-1 [K02105]
* ATP6V1H (132013103): V-type proton ATPase subunit H isoform X1 [K02144]
* ATP6V1A (132012217): V-type proton ATPase catalytic subunit A [K02145; EC 7.1.2.2]
* ATP6V0D1 (132005038): V-type proton ATPase subunit d 1 [K02146]
* ATP6V0D2 (132014133): V-type proton ATPase subunit d 2 [K02146]
* ATP6V1B2 (131998813): V-type proton ATPase subunit B, brain isoform [K02147]
* ATP6V1B1 (132021465): V-type proton ATPase subunit B, kidney isoform [K02147]
* ATP6V1C1 (132014219): V-type H+-transporting ATPase subunit C [K02148]
* ATP6V1C2 (132021136): V-type H+-transporting ATPase subunit C [K02148]
* ATP6V1D (132000046): V-type H+-transporting ATPase subunit D [K02149]
* 132005493: V-type H+-transporting ATPase subunit D [K02149]
* ATP6V1E1 (132020404): V-type H+-transporting ATPase subunit E [K02150]
* 132020863: V-type H+-transporting ATPase subunit E [K02150]
* ATP6V1E2 (132022597): V-type H+-transporting ATPase subunit E [K02150]
* ATP6V1F (132015724): V-type H+-transporting ATPase subunit F [K02151]
* ATP6V1G2 (132017783): V-type H+-transporting ATPase subunit G [K02152]
* ATP6V1G1 (132024479): V-type H+-transporting ATPase subunit G [K02152]
* ATP6V1G3 (132026149): V-type H+-transporting ATPase subunit G [K02152]
* 132015239: V-type H+-transporting ATPase subunit e [K02153]
* ATP6V0E2 (132015583): V-type H+-transporting ATPase subunit e [K02153]
* ATP6V0E1 (132028428): V-type H+-transporting ATPase subunit e [K02153]
* ATP6V0A1 (132003734): V-type proton ATPase 116 kDa subunit a 1 isoform X1 [K02154]
* ATP6V0A4 (132015663): V-type proton ATPase 116 kDa subunit a 4 [K02154]
* TCIRG1 (132017705): V-type proton ATPase 116 kDa subunit a 3 isoform X1 [K02154]
* ATP6V0A2 (132023083): V-type proton ATPase 116 kDa subunit a 2 [K02154]
* ATP6V0C (132027004): V-type proton ATPase 16 kDa proteolipid subunit c [K02155]
* AXIN1 (132027097): axin-1 isoform X1 [K02157]
* BAD (132019536): bcl2-associated agonist of cell death [K02158]
* BAX (132006078): apoptosis regulator BAX [K02159]
* CASP3 (132006389): caspase-3 [K02187; EC 3.4.22.56]
* CDK2 (132019778): cyclin-dependent kinase 2 isoform X1 [K02206; EC 2.7.11.22]
* FZD2 (132004445): frizzled-2 [K02235]
* FZD3 (132013527): frizzled-3 isoform X1 [K02329]
* DVL1 (132001712): segment polarity protein dishevelled [K02353]
* DVL2 (132003337): segment polarity protein dishevelled [K02353]
* DVL3 (132011994): segment polarity protein dishevelled [K02353]
* FZD4 (132025302): frizzled-4 [K02354]
* FADD (132017355): FAS-associated death domain protein isoform X1 [K02373]
* FZD5 (132013501): frizzled-5 [K02375]
* FZD8 (132020212): frizzled-8 [K02375]
* FZD6 (132014222): frizzled-6 [K02376]
* FZD7 (132013459): frizzled-7 [K02432]
* FZD1 (132015961): frizzled-1 [K02432]
* NFKB1 (132001757): nuclear factor NF-kappa-B p105 subunit isoform X1 [K02580]
* NOTCH1 (132024235): Notch 1 [K02599]
* TCF7 (132028516): transcription factor 7 isoform X1 [K02620]
* PIK3R3 (132000809): phosphatidylinositol 3-kinase regulatory subunit gamma isoform X1 [K02649]
* PIK3R2 (132011173): phosphatidylinositol 3-kinase regulatory subunit beta [K02649]
* PIK3R1 (132028693): phosphatidylinositol 3-kinase regulatory subunit alpha isoform X1 [K02649]
* HRAS (132016391): GTPase HRas isoform X1 [K02833]
* 132027717: LOW QUALITY PROTEIN: ras protein let-60-like [K02833]
* 132013078: frizzled-9-like [K02842]
* FZD10 (132023788): frizzled-10 [K02842]
* FZD9 (132027162): frizzled-9 [K02842]
* PSMC1 (132000101): 26S proteasome regulatory subunit T2 [K03062]
* 132025987: 26S proteasome regulatory subunit T2 [K03062]
* GSK3B (132012195): glycogen synthase kinase-3 beta isoform X1 [K03083; EC 2.7.11.26]
* SOS2 (131999927): son of sevenless homolog 2 isoform X1 [K03099]
* SOS1 (132021307): son of sevenless homolog 1 isoform X1 [K03099]
* TBPL2 (131998837): TATA box-binding protein-like 2 [K03120]
* TBPL1 (132018175): TATA box-binding protein-like 1 [K03120]
* TBP (132018475): TATA-box-binding protein [K03120]
* TNF (132017188): tumor necrosis factor isoform X1 [K03156]
* TNFRSF1A (132019939): tumor necrosis factor receptor superfamily member 1A [K03158]
* TRADD (132006073): tumor necrosis factor receptor type 1-associated DEATH domain protein isoform X1 [K03171]
* TRAF3 (132000278): TNF receptor-associated factor 3 isoform X1 [K03174]
* WNT1 (132020688): wingless-type MMTV integration site family, member 1 [K03209]
* PPP2R1A (132005478): serine/threonine-protein phosphatase 2A 65 kDa regulatory subunit A alpha isoform [K03456]
* PPP2R1B (132028487): serine/threonine-protein phosphatase 2A 65 kDa regulatory subunit A beta isoform isoform X1 [K03456]
* ATP6V0B (132000741): V-type proton ATPase 21 kDa proteolipid subunit c'' [K03661]
* ATP6AP1 (132007568): V-type proton ATPase subunit S1 [K03662]
* VWF (132019941): von Willebrand factor [K03900]
* PARD3 (132020202): partitioning defective 3 homolog isoform X1 [K04237]
* PTGER4 (132028268): prostaglandin E2 receptor EP4 subtype isoform X1 [K04261]
* PRKACB (132001064): cAMP-dependent protein kinase catalytic subunit beta isoform X1 [K04345; EC 2.7.11.11]
* PRKACA (132011072): cAMP-dependent protein kinase catalytic subunit alpha [K04345; EC 2.7.11.11]
* PPP2R2A (131999245): serine/threonine-protein phosphatase 2A 55 kDa regulatory subunit B alpha isoform isoform X1 [K04354]
* PPP2R2C (132004258): protein phosphatase 2, regulatory subunit B, gamma isoform X1 [K04354]
* PPP2R2D (132016884): serine/threonine-protein phosphatase 2A 55 kDa regulatory subunit B delta isoform [K04354]
* PPP2R2B (132028637): serine/threonine-protein phosphatase 2A 55 kDa regulatory subunit B beta isoform isoform X1 [K04354]
* EGF (132002212): pro-epidermal growth factor [K04357]
* EGFR (132016105): epidermal growth factor receptor [K04361; EC 2.7.10.1]
* GRB2 (132003151): growth factor receptor-bound protein 2 [K04364]
* RAF1 (132011570): RAF proto-oncogene serine/threonine-protein kinase isoform X1 [K04366; EC 2.7.11.1]
* MAP2K1 (131999543): dual specificity mitogen-activated protein kinase kinase 1 [K04368; EC 2.7.12.2]
* MAP2K2 (132010799): dual specificity mitogen-activated protein kinase kinase 2 isoform X1 [K04369; EC 2.7.12.2]
* 132008541: mitogen-activated protein kinase 1-like [K04371; EC 2.7.11.24]
* MAPK1 (132023779): mitogen-activated protein kinase 1 [K04371; EC 2.7.11.24]
* MAPK3 (132026755): mitogen-activated protein kinase 3 [K04371; EC 2.7.11.24]
* PPP2CB (132006351): serine/threonine-protein phosphatase 2A catalytic subunit beta isoform [K04382; EC 3.1.3.16]
* AXIN2 (132004311): axin-2 isoform X1 [K04385]
* FASLG (132026045): tumor necrosis factor ligand superfamily member 6 [K04389]
* FAS (132016209): tumor necrosis factor receptor superfamily member 6 [K04390]
* 132000635: cell division control protein 42 homolog [K04393]
* CDC42 (132001733): cell division control protein 42 homolog isoform X1 [K04393]
* 132017383: cell division control protein 42 homolog [K04393]
* CASP8 (132013450): caspase-8 isoform X1 [K04398; EC 3.4.22.61]
* TP53 (132003790): cellular tumor antigen p53 isoform X1 [K04451]
* AKT1 (132000311): RAC-alpha serine/threonine-protein kinase [K04456; EC 2.7.11.1]
* AKT2 (132005674): RAC-beta serine/threonine-protein kinase isoform X1 [K04456; EC 2.7.11.1]
* AKT3 (132025379): RAC-gamma serine/threonine-protein kinase [K04456; EC 2.7.11.1]
* CHUK (132016695): inhibitor of nuclear factor kappa-B kinase subunit alpha isoform X1 [K04467; EC 2.7.11.10]
* TCF7L1 (132021404): transcription factor 7-like 1 isoform X1 [K04490]
* TCF7L2 (132016786): transcription factor 7-like 2 isoform X1 [K04491]
* EP300 (132019189): histone acetyltransferase p300 [K04498; EC 2.3.1.48]
* CREBBP (132026956): CREB-binding protein isoform X1 [K04498; EC 2.3.1.48]
* CCND1 (132017399): G1/S-specific cyclin-D1 isoform X1 [K04503]
* PSEN1 (132000196): presenilin 1 [K04505; EC 3.4.23.-]
* 132022063: LOW QUALITY PROTEIN: guanine nucleotide-binding protein G(s) subunit alpha isoforms XLas-like [K04632]
* 132022064: guanine nucleotide-binding protein G(s) subunit alpha isoform X1 [K04632]
* 132022829: neuroendocrine secretory protein 55 [K04632]
* COMP (132009762): cartilage oligomeric matrix protein isoform X1 [K04659]
* THBS2 (132018467): thrombospondin-2 [K04659]
* THBS3 (132025902): thrombospondin-3 isoform X1 [K04659]
* THBS4 (132028767): thrombospondin-4 [K04659]
* RBL1 (132021901): retinoblastoma-like protein 1 [K04681]
* RPS6KB1 (132004290): ribosomal protein S6 kinase beta-1 isoform X1 [K04688; EC 2.7.11.1]
* RPS6KB2 (132017832): ribosomal protein S6 kinase beta-2 isoform X1 [K04688; EC 2.7.11.1]
* IRF9 (131999833): interferon regulatory factor 9 [K04693]
* ATM (132028698): serine-protein kinase ATM isoform X1 [K04728; EC 2.7.11.1]
* RELA (132018657): transcription factor p65 [K04735]
* PDGFRB (132028321): platelet-derived growth factor receptor beta isoform X1 [K05089; EC 2.7.10.1]
* IFNAR1 (132012360): interferon alpha/beta receptor 1 [K05130]
* TLR3 (132006357): toll-like receptor 3 [K05401]
* TBK1 (132019462): serine/threonine-protein kinase TBK1 isoform X1 [K05410; EC 2.7.11.10]
* IRF3 (132005020): interferon regulatory factor 3 isoform X1 [K05411]
* 132008962: interferon alpha-1/2-like [K05414]
* 132009102: interferon alpha-1/2-like [K05414]
* 132009158: interferon alpha-3-like [K05414]
* 132009205: interferon alpha-1/2-like [K05414]
* 132009311: interferon alpha-1/2-like [K05414]
* 132024131: interferon alpha-1/2-like [K05414]
* 132024132: interferon alpha-1/2-like [K05414]
* 132024134: interferon alpha-1/2-like [K05414]
* 132025116: interferon alpha-1/2-like [K05414]
* 132025119: interferon alpha-1/2-like [K05414]
* 132025120: interferon alpha-1/2-like [K05414]
* 132025121: interferon alpha-1/2-like [K05414]
* 132025122: interferon alpha-1/2-like [K05414]
* 132025123: interferon alpha-1/2-like [K05414]
* 132025124: interferon alpha-14-like [K05414]
* IFNB1 (132025125): interferon beta [K05415]
* VEGFA (132018637): vascular endothelial growth factor A, long form [K05448]
* MAGI1 (132011478): membrane-associated guanylate kinase, WW and PDZ domain-containing protein 1 isoform X1 [K05631]
* LAMC1 (132025447): laminin subunit gamma-1 [K05635]
* LAMB1 (132016044): laminin subunit beta-1 [K05636]
* LAMA2 (132018153): laminin subunit alpha-2 [K05637]
* LAMA1 (132023488): laminin subunit alpha-1 [K05637]
* FN1 (132013520): fibronectin isoform X1 [K05717]
* ITGB1 (132020196): integrin beta-1 [K05719]
* PTK2 (132014328): focal adhesion kinase 1 isoform X1 [K05725; EC 2.7.10.2]
* PXN (132023227): paxillin isoform X1 [K05760]
* TICAM1 (132010819): TIR domain-containing adapter molecule 1 [K05842]
* CREB1 (132013496): cyclic AMP-responsive element-binding protein 1 isoform X1 [K05870]
* RFNG (132003411): beta-1,3-N-acetylglucosaminyltransferase radical fringe isoform X1 [K05948; EC 2.4.1.222]
* MFNG (132019249): beta-1,3-N-acetylglucosaminyltransferase manic fringe [K05948; EC 2.4.1.222]
* LFNG (132026436): beta-1,3-N-acetylglucosaminyltransferase lunatic fringe isoform X1 [K05948; EC 2.4.1.222]
* JAG1 (132021724): protein jagged-1 isoform X1 [K06052]
* RBPJ (132005190): recombining binding protein suppressor of hairless isoform X1 [K06053]
* RBPJL (132022440): recombining binding protein suppressor of hairless-like protein [K06053]
* HES1 (132010029): transcription factor HES-1 [K06054]
* HES5 (132001277): transcription factor HES-5 [K06055]
* MAML3 (132003210): mastermind [K06061]
* MAML2 (132025647): mastermind [K06061]
* MAML1 (132027421): mastermind [K06061]
* HDAC1 (132002003): histone deacetylase 1 [K06067; EC 3.5.1.98]
* HDAC2 (132018376): histone deacetylase 2 [K06067; EC 3.5.1.98]
* PRKCI (132012058): protein kinase C iota type [K06069; EC 2.7.11.13]
* CRB3 (132010861): crumbs 3 [K06090]
* PALS1 (132000044): MAGUK p55 subfamily member 5 [K06091]
* PATJ (132000946): InaD-like protein [K06092]
* PARD6A (132005572): partitioning defective 6 homolog alpha isoform X1 [K06093]
* 132008577: partitioning defective 6 homolog gamma-like [K06093]
* PARD6B (132022026): partitioning defective 6 homolog beta [K06093]
* LLGL1 (132003816): lethal(2) giant larvae protein [K06094]
* LLGL2 (132004025): lethal(2) giant larvae protein [K06094]
* COL1A1 (132003979): collagen alpha-1(I) chain [K06236]
* COL1A2 (132015941): collagen alpha-2(I) chain [K06236]
* COL4A2 (132002766): collagen alpha-2(IV) chain isoform X1 [K06237]
* COL4A1 (132002767): collagen alpha-1(IV) chain [K06237]
* COL4A6 (132007451): collagen alpha-6(IV) chain [K06237]
* COL4A5 (132007483): collagen alpha-5(IV) chain [K06237]
* COL4A4 (132013607): collagen alpha-4(IV) chain isoform X1 [K06237]
* COL4A3 (132013610): collagen alpha-3(IV) chain isoform X1 [K06237]
* 132010492: LOW QUALITY PROTEIN: collagen alpha-4(VI) chain-like [K06238]
* COL6A5 (132011781): collagen alpha-5(VI) chain [K06238]
* COL6A6 (132011782): collagen alpha-6(VI) chain [K06238]
* COL6A1 (132012489): collagen alpha-1(VI) chain [K06238]
* COL6A2 (132012490): collagen alpha-2(VI) chain isoform X1 [K06238]
* COL6A3 (132013678): collagen alpha-3(VI) chain [K06238]
* LAMA5 (132022076): laminin subunit alpha-5 isoform X1 [K06240]
* LAMA3 (132023533): laminin subunit alpha-3 isoform X1 [K06240]
* LAMA4 (132018374): laminin subunit alpha-4 isoform X1 [K06241]
* LAMB2 (132011312): laminin subunit beta-2 [K06243]
* LAMB3 (132025545): laminin subunit beta-3 [K06244]
* LAMB4 (132016046): laminin subunit beta-4 [K06245]
* LAMC2 (132025448): laminin subunit gamma-2 [K06246]
* LAMC3 (132024323): laminin subunit gamma-3 [K06247]
* CHAD (132004361): chondroadherin [K06248]
* RELN (132016015): reelin isoform X1 [K06249; EC 3.4.21.-]
* SPP1 (132001259): osteopontin [K06250]
* VTN (132003652): vitronectin [K06251]
* TNXB (132017830): LOW QUALITY PROTEIN: tenascin-X [K06252]
* TNC (132024473): tenascin isoform X1 [K06252]
* TNR (132025491): tenascin-R [K06252]
* TNN (132026107): tenascin-N [K06252]
* IBSP (132013970): bone sialoprotein 2 [K06253]
* ITGA2B (132003633): integrin alpha-IIb [K06476]
* ITGA1 (132028298): integrin alpha-1 [K06480]
* ITGA2 (132028299): integrin alpha-2 [K06481]
* ITGA3 (132004044): integrin alpha-3 isoform X1 [K06482]
* ITGA4 (132013879): integrin alpha-4 [K06483]
* ITGA5 (132019757): integrin alpha-5 isoform X1 [K06484]
* ITGA6 (132013834): integrin alpha-6 isoform X1 [K06485]
* ITGAV (132013895): integrin alpha-V [K06487]
* ITGB3 (132004398): integrin beta-3 [K06493]
* ITGB4 (132003460): integrin beta-4 isoform X1 [K06525]
* ITGA7 (132019766): integrin alpha-7 isoform X1 [K06583]
* ITGA8 (132020145): integrin alpha-8 [K06584]
* ITGA9 (132011667): integrin alpha-9 isoform X1 [K06585]
* ITGA10 (132001411): LOW QUALITY PROTEIN: integrin alpha-10 [K06586]
* ITGA11 (131999559): integrin alpha-11 [K06587]
* ITGB5 (132011872): integrin beta-5 isoform X1 [K06588]
* ITGB6 (132013780): integrin beta-6 isoform X1 [K06589]
* ITGB7 (132019724): integrin beta-7 [K06590]
* ITGB8 (132015891): integrin beta-8 isoform X1 [K06591]
* RB1 (132002924): retinoblastoma-associated protein [K06618]
* CDKN1B (132019499): cyclin-dependent kinase inhibitor 1B [K06624]
* CDKN1A (132018107): cyclin-dependent kinase inhibitor 1 [K06625]
* CCNE1 (132005318): G1/S-specific cyclin-E1 [K06626]
* CCNE2 (132014173): G1/S-specific cyclin-E2 [K06626]
* CCNA1 (132002471): cyclin-A1 [K06627]
* CCNA2 (132002804): cyclin-A2 [K06627]
* ATR (132012171): serine/threonine-protein kinase ATR isoform X1 [K06640; EC 2.7.11.1]
* MDM2 (132019435): E3 ubiquitin-protein ligase Mdm2 isoform X1 [K06643; EC 2.3.2.27]
* 132009006: DLA class I histocompatibility antigen, A9/A9 alpha chain-like [K06751]
* 132017771: DLA class I histocompatibility antigen, A9/A9 alpha chain-like [K06751]
* 132017773: DLA class I histocompatibility antigen, A9/A9 alpha chain-like isoform X1 [K06751]
* 132017774: LOW QUALITY PROTEIN: DLA class I histocompatibility antigen, A9/A9 alpha chain-like [K06751]
* 132018094: popy Class I histocompatibility antigen, A-1 alpha chain-like [K06751]
* 132018566: HLA class I histocompatibility antigen, alpha chain G-like [K06751]
* 132027438: H-2 class I histocompatibility antigen, Q10 alpha chain-like isoform X1 [K06751]
* FOXO1 (132002979): forkhead box protein O1 [K07201]
* MTOR (132001170): serine/threonine-protein kinase mTOR [K07203; EC 2.7.11.1]
* EIF4EBP1 (132006605): eukaryotic translation initiation factor 4E-binding protein 1 [K07205]
* TSC1 (132024295): hamartin isoform X1 [K07206]
* TSC2 (132027018): tuberin isoform X1 [K07207]
* RHEB (132015553): GTP-binding protein Rheb [K07208]
* IKBKB (132006530): inhibitor of nuclear factor kappa-B kinase subunit beta isoform X1 [K07209; EC 2.7.11.10]
* IKBKG (132006829): NF-kappa-B essential modulator isoform X1 [K07210]
* IKBKE (132025677): inhibitor of nuclear factor kappa-B kinase subunit epsilon isoform X1 [K07211; EC 2.7.11.10]
* KRAS (132019561): GTPase KRas isoform X1 [K07827]
* NRAS (132001334): GTPase NRas [K07828]
* 132002077: LOW QUALITY PROTEIN: GTPase NRas-like [K07828]
* COL9A2 (132000645): collagen alpha-2(IX) chain isoform X1 [K08131]
* COL9A1 (132017222): LOW QUALITY PROTEIN: collagen alpha-1(IX) chain [K08131]
* COL9A3 (132022096): collagen alpha-3(IX) chain [K08131]
* CSNK1A1 (132028314): casein kinase I isoform X1 [K08957; EC 2.7.11.1]
* CREB5 (132015844): cyclic AMP-responsive element-binding protein 5 isoform X1 [K09047]
* 132008271: cyclic AMP-responsive element-binding protein 3-like protein 1 [K09048]
* 132008517: cyclic AMP-responsive element-binding protein 3-like protein 1 [K09048]
* CREB3L3 (132009653): cyclic AMP-responsive element-binding protein 3-like protein 3 isoform X1 [K09048]
* CREB3L2 (132015669): cyclic AMP-responsive element-binding protein 3-like protein 2 isoform X1 [K09048]
* CREB3 (132024618): cyclic AMP-responsive element-binding protein 3 isoform X1 [K09048]
* CREB3L4 (132025947): cyclic AMP-responsive element-binding protein 3-like protein 4 isoform X1 [K09048]
* HES2 (132002253): transcription factor HES-2 [K09087]
* HES7 (132004566): transcription factor HES-7 [K09087]
* HES6 (132013695): transcription cofactor HES-6 isoform X1 [K09087]
* HES3 (132002220): transcription factor HES-3 isoform X1 [K09088]
* HES4 (132000958): transcription factor HES-4 [K09089]
* HEYL (132002278): hairy/enhancer-of-split related with YRPW motif-like protein isoform X1 [K09091]
* HEY1 (132013164): hairy/enhancer-of-split related with YRPW motif protein 1 [K09091]
* HEY2 (132018141): hairy/enhancer-of-split related with YRPW motif protein 2 isoform X1 [K09091]
* IRF1 (132028500): interferon regulatory factor 1 [K09444]
* CCND2 (132019951): G1/S-specific cyclin-D2 [K10151]
* CCND3 (132018063): G1/S-specific cyclin-D3 isoform X1 [K10152]
* 132003504: tubulin gamma-1 chain [K10389]
* 132003568: tubulin gamma-2 chain [K10389]
* UBE3A (131999124): ubiquitin-protein ligase E3A isoform X1 [K10587; EC 2.3.2.26]
* UBR4 (132001661): E3 ubiquitin-protein ligase UBR4 isoform X1 [K10691; EC 2.3.2.27]
* TERT (132028183): telomerase reverse transcriptase isoform X1 [K11126; EC 2.7.7.49]
* JAK1 (132000969): tyrosine-protein kinase JAK1 [K11217; EC 2.7.10.2]
* TYK2 (132010971): non-receptor tyrosine-protein kinase TYK2 isoform X1 [K11219; EC 2.7.10.2]
* STAT1 (132013398): signal transducer and activator of transcription 1-alpha/beta [K11220]
* STAT2 (132019801): signal transducer and activator of transcription 2 isoform X1 [K11221]
* TADA3 (132011540): transcriptional adapter 3 isoform X1 [K11315]
* PPP2R3C (131999885): serine/threonine-protein phosphatase 2A regulatory subunit B'' subunit gamma [K11583]
* PPP2R3B (132007618): serine/threonine-protein phosphatase 2A regulatory subunit B'' subunit beta [K11583]
* PPP2R3A (132011814): serine/threonine-protein phosphatase 2A regulatory subunit B'' subunit alpha isoform X1 [K11583]
* PPP2R5E (132000016): serine/threonine-protein phosphatase 2A 56 kDa regulatory subunit epsilon isoform isoform X1 [K11584]
* PPP2R5C (132000267): serine/threonine-protein phosphatase 2A 56 kDa regulatory subunit gamma isoform isoform X1 [K11584]
* PPP2R5D (132018044): serine/threonine-protein phosphatase 2A 56 kDa regulatory subunit delta isoform [K11584]
* PPP2R5B (132019210): serine/threonine-protein phosphatase 2A 56 kDa regulatory subunit beta isoform [K11584]
* PPP2R5A (132025408): serine/threonine-protein phosphatase 2A 56 kDa regulatory subunit alpha isoform isoform X1 [K11584]
* CHD4 (132019926): chromodomain-helicase-DNA-binding protein 4 isoform X1 [K11643; EC 5.6.2.-]
* PTGS2 (132025471): prostaglandin G/H synthase 2 [K11987; EC 1.14.99.1]
* DLG2 (132024854): disks large homolog 2 isoform X1 [K12075]
* DLG1 (132011914): disks large homolog 1 isoform X1 [K12076]
* ISG15 (132001902): ubiquitin-like protein ISG15 [K12159]
* NFX1 (132024666): transcriptional repressor NF-X1 isoform X1 [K12236]
* NHERF1 (132003363): sodium/hydrogen exchange regulatory cofactor NHE-RF1 [K13365]
* BCAP31 (132007673): B-cell receptor-associated protein 31 [K14009]
* BAK1 (132017889): bcl-2 homologous antagonist/killer isoform X1 [K14021]
* 132023247: 2'-5'-oligoadenylate synthase-like protein [K14608]
* OASL (132023827): 2'-5'-oligoadenylate synthase-like protein [K14608]
* MX2 (132012413): interferon-induced GTP-binding protein Mx [K14754]
* MX1 (132012415): interferon-induced GTP-binding protein Mx [K14754]
* SCRIB (132014367): protein scribble [K16175]
* EIF2AK2 (132021273): interferon-induced, double-stranded RNA-activated protein kinase isoform X1 [K16195; EC 2.7.11.1]
* RBL2 (132005434): retinoblastoma-like protein 2 isoform X1 [K16332]
* THBS1 (131999619): thrombospondin-1 [K16857]
* E2F1 (132021842): transcription factor E2F1 [K17454]
* PRKCZ (132001225): protein kinase C zeta type isoform X1 [K18952; EC 2.7.11.13]
* COL2A1 (132020319): collagen alpha-1(II) chain [K19719]
* NOTCH2 (132002121): Notch 2 [K20994]
* NOTCH3 (132011106): Notch 3 [K20995]
* NOTCH4 (132017842): Notch 4 [K20996]
* DLG3 (132007724): disks large homolog 3 isoform X1 [K21098]

This pathway is Human papillomavirus infection - Mustela nigripes (black-footed ferret).
KEGG pathway mnp05165
Class: Human Diseases > Infectious disease: viral
